Glycine and Serine Metabolism in Sporichthya polymorpha DSM 43042
Subsystem of EMBL GEMs Sporichthya polymorpha DSM 43042, a genome-scale metabolic model of Sporichthya polymorpha DSM 43042. It holds 7 reactions and 7 genes.
The model file names no subsystems; reactions are grouped by the subsystem or pathway that their identifiers have in BiGG, VMH, KEGG or MetaCyc, so a group may be only a fragment of its pathway.

1. Glycerate kinase (GLYCK2), EC 2.7.1.31
   ATP + (R)-Glycerate -> D-Glycerate 2-phosphate + ADP + H+  (cytosol)
   Genes: WP_019877727.1

2. Phosphoglycerate dehydrogenase (PGCD), EC 1.1.1.95
   3-Phospho-D-glycerate + NAD+ -> 3-Phosphohydroxypyruvate + H+ + NADH  (cytosol)
   Genes: WP_028984886.1

3. Phosphoserine transaminase (PSERT), EC 2.6.1.52
   3-Phosphohydroxypyruvate + L-Glutamate -> 2-Oxoglutarate + O-Phospho-L-serine  (cytosol)
   Genes: WP_019874904.1

4. Phosphoserine phosphatase (L-serine) (PSP_L), EC 3.1.3.3
   H2O + O-Phospho-L-serine -> Phosphate + L-Serine  (cytosol)
   Genes: WP_019875066.1 or WP_019877344.1

5. Glycine hydroxymethyltransferase, reversible (GHMT2r), EC 2.1.2.1
   L-Serine + 5,6,7,8-Tetrahydrofolate <-> Glycine + H2O + 5,10-Methylenetetrahydrofolate  (cytosol)
   Genes: WP_019876459.1

6. Glycine C-acetyltransferase (GLYAT), EC 2.3.1.37
   Acetyl-CoA + Glycine <-> L-2-Amino-3-oxobutanoate + CoA  (cytosol)

7. L-serine deaminase (SERD_L), EC 4.3.1.19
   L-Serine -> Ammonium + Pyruvate  (cytosol)
   Genes: WP_019872850.1

Genes: WP_019876459.1, WP_019877727.1, WP_028984886.1, WP_019874904.1, WP_019875066.1, WP_019877344.1, WP_019872850.1